Naphthalene degradation in Streptomyces massiliensis AP10
Subsystem of AGORA2 Streptomyces massiliensis AP10, a genome-scale metabolic model of Streptomyces massiliensis AP10, version 2.01. It holds 3 reactions and 2 genes.

reaction | equation | compartment | EC | gene rule | PMID
HSNOOX: salicylate,NADH:oxygen oxidoreductase | 4-Hydroxymethylsalicylate + 2 H+ + NADH + O2 → 4-Hydroxymethylcatechol + CO2 + H2O + NAD+ | cytosol | 1.14.13.1 | Streptomyces_massiliensis_AP10.RAST.CDS.1935 or Streptomyces_massiliensis_AP10.RAST.CDS.13 | -
MCREAOOX: salicylate,NADH:oxygen oxidoreductase | 2 H+ + m-Cresotic acid + NADH + O2 → 4-Methylcatechol + CO2 + H2O + NAD+ | cytosol | 1.14.13.1 | Streptomyces_massiliensis_AP10.RAST.CDS.13 or Streptomyces_massiliensis_AP10.RAST.CDS.1935 | -
SNOOX: salicylate,NADH:oxygen oxidoreductase | 3-Methylsalicylate + 2 H+ + NADH + O2 → 3-Methylcatechol + CO2 + H2O + NAD+ | cytosol | 1.14.13.1 | Streptomyces_massiliensis_AP10.RAST.CDS.1935 or Streptomyces_massiliensis_AP10.RAST.CDS.13 | -

Genes: Streptomyces_massiliensis_AP10.RAST.CDS.1935, Streptomyces_massiliensis_AP10.RAST.CDS.13